# Potri.013G066900 targets

Organism: Populus trichocarpa
Source: PlantRegMap
Method: promoter scan with the factor's binding motif, no further support

Genes with the motif in their promoter (370):
Potri.005G023400, Potri.016G004600, Potri.002G067600, Potri.T045500, Potri.003G223000, Potri.010G189300, Potri.015G022800, Potri.006G255500, Potri.019G122800, Potri.018G007500, Potri.014G098700, Potri.010G247700, Potri.007G057800, Potri.019G037900, Potri.004G149400, Potri.005G117700, Potri.007G016700, Potri.001G274600, Potri.019G061300, Potri.005G200100, Potri.005G140800, Potri.006G108200, Potri.012G051500, Potri.019G015900, Potri.018G007600,
Potri.008G179900, Potri.002G248800, Potri.014G046900, Potri.014G108800, Potri.016G095100, Potri.014G134200, Potri.015G032200, Potri.007G054000, Potri.008G215900, Potri.010G246400, Potri.007G061500, Potri.003G180300, Potri.009G115300, Potri.004G002400, Potri.009G058200, Potri.005G098700, Potri.009G042100, Potri.001G003000, Potri.017G134600, Potri.005G053800, Potri.010G087800, Potri.T154900, Potri.016G122600, Potri.T038200, Potri.019G129700,
Potri.019G120900, Potri.014G132700, Potri.018G023500, Potri.011G113200, Potri.018G008900, Potri.015G033600, Potri.002G000500, Potri.008G082500, Potri.019G018700, Potri.016G017500, Potri.014G167100, Potri.004G209100, Potri.005G074500, Potri.001G093700, Potri.T060000, Potri.007G049800, Potri.001G242600, Potri.015G101500, Potri.002G082500, Potri.019G050200, Potri.019G043100, Potri.015G007400, Potri.005G091200, Potri.010G003800, Potri.005G117500,
Potri.010G040900, Potri.015G068500, Potri.014G087000, Potri.T000700, Potri.018G028700, Potri.001G070600, Potri.015G101700, Potri.T170900, Potri.014G009100, Potri.019G082200, Potri.010G154000, Potri.004G031300, Potri.009G043800, Potri.018G019200, Potri.002G081500, Potri.005G137900, Potri.008G075700, Potri.005G084000, Potri.016G078700, Potri.002G130100, Potri.019G132600, Potri.014G072600, Potri.009G079500, Potri.004G141000, Potri.005G189400,
Potri.010G003500, Potri.T155000, Potri.016G001400, Potri.007G019300, Potri.002G084000, Potri.004G149300, Potri.018G057600, Potri.010G075800, Potri.002G251800, Potri.015G006500, Potri.002G259100, Potri.017G087300, Potri.016G070700, Potri.008G077600, Potri.006G236300, Potri.016G015100, Potri.006G265400, Potri.003G096500, Potri.002G072200, Potri.003G077100, Potri.016G015000, Potri.003G095200, Potri.010G069400, Potri.010G090700, Potri.006G228100,
Potri.009G170600, Potri.006G139300, Potri.010G198600, Potri.018G051900, Potri.001G084000, Potri.008G111800, Potri.001G107700, Potri.T034600, Potri.004G229200, Potri.008G007700, Potri.004G114800, Potri.003G128800, Potri.008G193500, Potri.T163000, Potri.012G049000, Potri.005G229000, Potri.001G102700, Potri.009G055200, Potri.009G006500, Potri.008G092400, Potri.019G093600, Potri.005G222100, Potri.008G039900, Potri.003G041700, Potri.002G041600,
Potri.009G153500, Potri.006G212400, Potri.001G471200, Potri.001G221200, Potri.010G248400, Potri.004G192400, Potri.004G047400, Potri.010G219300, Potri.009G096800, Potri.004G031400, Potri.016G031100, Potri.002G250800, Potri.007G003300, Potri.017G114000, Potri.002G234400, Potri.015G088600, Potri.015G006600, Potri.014G095800, Potri.003G041400, Potri.001G130500, Potri.012G132000, Potri.009G094900, Potri.017G001400, Potri.013G013800, Potri.004G000500,
Potri.005G004000, Potri.010G030500, Potri.002G008700, Potri.013G090000, Potri.006G209000, Potri.014G076000, Potri.005G242500, Potri.019G130100, Potri.006G114000, Potri.009G027200, Potri.010G248500, Potri.002G113900, Potri.011G133300, Potri.016G025500, Potri.005G188200, Potri.004G225300, Potri.004G003800, Potri.T139000, Potri.005G118600, Potri.008G216000, Potri.019G004900, Potri.003G143800, Potri.017G081400, Potri.001G297600, Potri.008G138900,
Potri.002G231800, Potri.011G102600, Potri.009G136600, Potri.006G279200, Potri.011G060400, Potri.010G159400, Potri.006G261400, Potri.011G029400, Potri.014G149700, Potri.009G094800, Potri.001G409600, Potri.014G151100, Potri.019G090300, Potri.013G125200, Potri.005G254200, Potri.001G243400, Potri.015G105400, Potri.008G092300, Potri.001G123900, Potri.011G022300, Potri.010G127800, Potri.011G101800, Potri.004G117100, Potri.001G345100, Potri.002G045900,
Potri.003G094500, Potri.T070500, Potri.018G070900, Potri.011G000800, Potri.017G052500, Potri.010G226000, Potri.009G113500, Potri.004G153600, Potri.009G075100, Potri.012G039400, Potri.016G006500, Potri.002G161200, Potri.011G000700, Potri.001G191900, Potri.014G038500, Potri.003G095100, Potri.012G058900, Potri.008G082700, Potri.018G014800, Potri.016G001500, Potri.012G085700, Potri.010G201800, Potri.018G007800, Potri.012G120900, Potri.013G107200,
Potri.005G228600, Potri.010G180300, Potri.015G105700, Potri.005G235300, Potri.006G159900, Potri.011G021900, Potri.005G099200, Potri.007G095600, Potri.007G112200, Potri.005G040400, Potri.007G114200, Potri.001G268800, Potri.T126600, Potri.016G123400, Potri.T133100, Potri.014G118300, Potri.T000900, Potri.007G098300, Potri.018G038100, Potri.013G013400, Potri.017G017100, Potri.015G038200, Potri.004G230000, Potri.016G043300, Potri.003G187800,
Potri.018G136900, Potri.002G083900, Potri.T131800, Potri.004G067600, Potri.012G004900, Potri.010G144000, Potri.007G112100, Potri.003G027000, Potri.003G022900, Potri.008G048900, Potri.009G071800, Potri.002G114600, Potri.005G187500, Potri.003G085200, Potri.007G005600, Potri.010G227300, Potri.002G172900, Potri.013G135400, Potri.006G054700, Potri.012G008300, Potri.006G080100, Potri.017G025300, Potri.003G110300, Potri.007G017100, Potri.018G103000,
Potri.008G178700, Potri.006G019000, Potri.014G138200, Potri.004G009900, Potri.014G022300, Potri.012G082000, Potri.003G101300, Potri.015G042800, Potri.006G123400, Potri.014G005800, Potri.011G019900, Potri.010G246500, Potri.004G119500, Potri.005G002200, Potri.015G058700, Potri.T088000, Potri.004G083400, Potri.004G079400, Potri.006G229200, Potri.T070800, Potri.002G260200, Potri.003G041000, Potri.006G157700, Potri.010G142900, Potri.004G225800,
Potri.005G076100, Potri.012G142000, Potri.010G227900, Potri.017G079900, Potri.004G096800, Potri.001G079800, Potri.001G310000, Potri.004G032800, Potri.017G116500, Potri.016G096300, Potri.T105300, Potri.010G002400, Potri.006G235900, Potri.015G136000, Potri.003G206300, Potri.004G176100, Potri.018G000900, Potri.011G109900, Potri.007G006100, Potri.018G101200, Potri.018G128300, Potri.001G241300, Potri.002G098200, Potri.015G089400, Potri.011G143100,
Potri.010G237700, Potri.012G071900, Potri.010G165000, Potri.005G200700, Potri.003G020900, Potri.019G127900, Potri.011G030000, Potri.005G110500, Potri.006G256300, Potri.003G126800, Potri.001G145400, Potri.010G036800, Potri.005G151600, Potri.015G063500, Potri.017G088800, Potri.014G033100, Potri.017G099700, Potri.008G173800, Potri.017G146700, Potri.004G202900
